Organism: Citreimonas salinaria. Proteins placed by automatic annotation (unreviewed entries).

Sub-pathway: CO(2) and NH(3) from urea (urease route)
Step 1 of 1: urease (EC 3.5.1.5). Genes: ureC (SAMN05444340_103312, A0A1H3HAB5), ureB (SAMN05444340_103314, A0A1H3HAF1), ureA (SAMN05444340_103316, A0A1H3HC68)
  urea + 2 H2O + H(+) = hydrogencarbonate + 2 NH4(+) [RHEA:20557]

Pathway: urea degradation (nitrogen metabolism) in Citreimonas salinaria.
